Pathway: Endocytosis - Venturia canescens
KEGG pathway vcan04144
Organism: Venturia canescens (Eukaryotes > Animals > Insects > Hymenoptera)
The steps and any description are KEGG's general ones. This genome's genes are matched to them by orthology.
Class: Cellular Processes > Transport and catabolism

[Interactions and regulation (reference wiring, genes placed by orthology)]
  Key: -> activation, -| inhibition, => induced expression, =| repressed expression, --- binding, -+- dissociation, ..> indirect effect, -/- lost interaction, ... state change.
  babo phosphorylates Smox
  the complex of EndoA/EndoB + Cbl --- Egfr/122407684 [FGFR2]
  the complex of lqf + Eps-15 --- Egfr/122407684 [FGFR2]
  Cbl group (Cbl, Nedd4, Traf6, elgi, Smurf, Su(dx)) ubiquitinates Egfr/122407684 [FGFR2]
  Vps45 --- Rbsn-5
  Rbsn-5 --- Past1
  Past1 --- Rip11
  Rip11 --- Rab11
  Vps60 --- Vps4
  Vps4 --- Vta1
  122405789 [CHMP7] --- shrb
  shrb --- ALiX
  Chmp1 --- the complex of Vps4 + Vta1; Vps2/122407469 [CHMP2A]
  Hrs --- Stam
  Mvb12 --- ALiX

[Genes]
  Arf51F (122409992): ADP-ribosylation factor 6 isoform X1 [K07941]
  PIP5K59B (122415584): phosphatidylinositol 4-phosphate 5-kinase type-1 beta-like isoform X1 [K00889; EC 2.7.1.68]
  122419332: phospholipase D2-like isoform X1 [K01115; EC 3.1.4.4]
  122419333: phospholipase D2-like [K01115; EC 3.1.4.4]
  shi (122411161): dynamin isoform X1 [K01528; EC 3.6.5.5]
  Chc (122405719): clathrin heavy chain [K04646]
  AP-2alpha (122405888): AP-2 complex subunit alpha [K11824]
  AP-2mu (122407364): AP-2 complex subunit mu [K11826]
  AP-2sigma (122410415): AP-2 complex subunit sigma [K11827]
  babo (122412660): TGF-beta receptor type-1 isoform X1 [K04674; EC 2.7.11.30]
  Sara (122411152): zinc finger FYVE domain-containing protein 9 isoform X1 [K04679]
  Smox (122416502): mothers against decapentaplegic homolog 3 [K23605]
  Egfr (122412601): epidermal growth factor receptor isoform X1 [K04361; EC 2.7.10.1]
  122407684: fibroblast growth factor receptor homolog 1-like isoform X1 [K05093; EC 2.7.10.1]
  Cbl (122414335): E3 ubiquitin-protein ligase CBL-B isoform X1 [K04707; EC 2.3.2.27]
  EndoA (122412557): endophilin-A isoform X1 [K11247]
  EndoB (122412921): endophilin-B1 isoform X1 [K11248]
  Amph (122419374): amphiphysin isoform X1 [K12562]
  lqf (122419470): epsin-2 isoform X1 [K12471]
  Eps-15 (122418563): epidermal growth factor receptor substrate 15-like 1 isoform X1 [K12472]
  Nedd4 (122412958): E3 ubiquitin-protein ligase NEDD4 isoform X1 [K10591; EC 2.3.2.26]
  Traf6 (122405899): TNF receptor-associated factor 6 isoform X1 [K03175; EC 2.3.2.27]
  elgi (122405611): E3 ubiquitin-protein ligase NRDP1 isoform X1 [K11981; EC 2.3.2.27]
  Smurf (122414872): E3 ubiquitin-protein ligase Smurf1 isoform X1 [K04678; EC 2.3.2.26]
  Su(dx) (122408249): E3 ubiquitin-protein ligase Su(dx) isoform X1 [K05633; EC 2.3.2.26]
  122411616: low density lipoprotein receptor adapter protein 1-like isoform X1 [K12474]
  Dab (122408896): protein disabled isoform X1 [K12475]
  Gprk1 (122409008): G protein-coupled receptor kinase 1 isoform X1 [K00910; EC 2.7.11.15]
  Gprk2 (122406822): G protein-coupled receptor kinase 2 isoform X1 [K08291; EC 2.7.11.16]
  122410764: phosrestin-2-like [K04439]
  krz (122416484): beta-arrestin-1 isoform X1 [K04439]
  Arp2 (122413467): actin-related protein 2 isoform X1 [K17260]
  Arp3 (122417072): actin-related protein 3 [K18584]
  Arpc1 (122419452): actin-related protein 2/3 complex subunit 1A-B [K05757]
  Arpc2 (122412856): probable actin-related protein 2/3 complex subunit 2 [K05758]
  Arpc3A (122407026): actin-related protein 2/3 complex subunit 3-like [K05756]
  Arpc4 (122416154): actin-related protein 2/3 complex subunit 4 [K05755]
  Arpc5 (122411025): actin-related protein 2/3 complex subunit 5-A [K05754]
  122406597: heat shock protein 68-like [K03283]
  122411183: major heat shock 70 kDa protein Ab-like [K03283]
  122411255: major heat shock 70 kDa protein Ab-like [K03283]
  122413720: major heat shock 70 kDa protein Ba-like [K03283]
  Hsc70-4 (122414381): heat shock 70 kDa protein cognate 4 [K03283]
  SWIP (122414990): WASH complex subunit 4 [K18465]
  Strump (122409550): WASH complex subunit 5 [K18464]
  122413448: WASH complex subunit 1-like isoform X1 [K18461]
  CCDC53 (122410591): WASH complex subunit 3 [K18463]
  cpa (122412045): F-actin-capping protein subunit alpha [K10364]
  cpb (122412761): F-actin-capping protein subunit beta [K10365]
  Vps29 (122410485): vacuolar protein sorting-associated protein 29 [K18467]
  Vps26 (122412173): vacuolar protein sorting-associated protein 26B-like [K18466]
  Vps35 (122406238): vacuolar protein sorting-associated protein 35 isoform X1 [K18468]
  Snx3 (122406146): sorting nexin-12 [K17918]
  122416056: STAM-binding protein [K11866; EC 3.4.19.12]
  Rab7 (122410100): ras-related protein Rab-7a [K07897; EC 3.6.5.2]
  Hrs (122414021): hepatocyte growth factor-regulated tyrosine kinase substrate [K12182]
  Stam (122413372): signal transducing adapter molecule 1 isoform X1 [K04705]
  TSG101 (122412681): tumor susceptibility gene 101 protein [K12183]
  Mvb12 (122410602): multivesicular body subunit 12B isoform X1 [K12186]
  Vps28 (122407761): vacuolar protein sorting-associated protein 28 homolog [K12184]
  Vps37B (122406736): vacuolar protein sorting-associated protein 37B-like [K12185]
  Vsp37A (122413735): vacuolar protein sorting-associated protein 37A-like [K12185]
  lsn (122419037): vacuolar-sorting protein SNF8 [K12188]
  Vps36 (122415493): vacuolar protein-sorting-associated protein 36 [K12190]
  Vps25 (122412612): vacuolar protein-sorting-associated protein 25 isoform X1 [K12189]
  Vps20 (122409491): charged multivesicular body protein 6 [K12195]
  shrb (122413312): charged multivesicular body protein 4c [K12194]
  Vps24 (122406831): charged multivesicular body protein 3 [K12193]
  122407469: charged multivesicular body protein 2a-like [K12191]
  Vps2 (122408560): charged multivesicular body protein 2a [K12191]
  122405789: charged multivesicular body protein 7 [K15053]
  Vps4 (122416836): vacuolar protein sorting-associated protein 4 [K12196]
  Vta1 (122411185): vacuolar protein sorting-associated protein VTA1 homolog isoform X1 [K12199]
  Chmp1 (122412711): charged multivesicular body protein 1b isoform X1 [K12197]
  Vps60 (122407337): charged multivesicular body protein 5 [K12198]
  Ist1 (122412759): IST1 homolog [K19476]
  ALiX (122406820): programmed cell death 6-interacting protein [K12200]
  122414000: maspardin-like [K19367]
  Snx1 (122412060): sorting nexin-2-like isoform X1 [K17917]
  Snx6 (122414209): sorting nexin-6 isoform X1 [K17920]
  Src64B (122418491): tyrosine-protein kinase Src64B isoform X1 [K05704; EC 2.7.10.2]
  Rho1 (122412974): ras-like GTP-binding protein Rho1 isoform X1 [K04513]
  Rab5 (122411582): ras-related protein Rab-5A-like isoform X1 [K07888]
  Rbpn-5 (122408054): rab GTPase-binding effector protein 1-like isoform X1 [K12480]
  Rbsn-5 (122406715): rabenosyn-5 [K12481]
  122410569: RUN and FYVE domain-containing protein 2-like isoform X1 [K12482]
  Past1 (122412018): EH domain-containing protein 1 [K12483]
  Vps45 (122412486): vacuolar protein sorting-associated protein 45 [K12479]
  122407155: sorting nexin-4-like [K17919]
  Rab10 (122418209): ras-related protein Rab-10 [K07903]
  Rab8 (122409131): ras-related protein Rab-8A isoform X1 [K07901]
  Rab35 (122410459): ras-related protein Rab-35-like [K07876]
  Rab11 (122410732): ras-related protein Rab-11A [K07904]
  Rip11 (122414407): rab11 family-interacting protein 2 [K12484]
  Khc (122406703): kinesin heavy chain isoform X1 [K10396; EC 5.6.1.3]
  nuf (122407598): rab11 family-interacting protein 4 [K12485]
  122418511: partitioning defective 3 homolog [K04237]
  par-6 (122411807): partitioning defective 6 homolog gamma [K06093]
  aPKC (122407420): atypical protein kinase [K06069; EC 2.7.11.13]
